Organism: Schrenkiella parvula
Source: MapMan bin assignment (PLAZA 5.0)

ATPase component SYD/BRM/MINU (4):
Sp4g28080, Sp6g25110, Sp3g04950, Sp4g21400

Component SWI3 (4):
Sp1g19260, Sp4g15960, Sp4g29560, Sp7g32230

Component SWP73 (2):
Sp6g29850, SpUn0049_0050

Component ARP7 (1):
Sp5g02420

Component BSH (1):
Sp3g15720

MapMan bin: Chromatin organisation > nucleosome remodeling > SWI/SNF chromatin remodeling complexes > core modules
Identifier: 12.4.1.1
Parent bin: Chromatin organisation > nucleosome remodeling > SWI/SNF chromatin remodeling complexes
Child terms with annotated genes: Chromatin organisation > nucleosome remodeling > SWI/SNF chromatin remodeling complexes > core modules > ATPase component SYD/BRM/MINU (4); Chromatin organisation > nucleosome remodeling > SWI/SNF chromatin remodeling complexes > core modules > component SWI3 (4); Chromatin organisation > nucleosome remodeling > SWI/SNF chromatin remodeling complexes > core modules > component SWP73 (2); Chromatin organisation > nucleosome remodeling > SWI/SNF chromatin remodeling complexes > core modules > component ARP7 (1); Chromatin organisation > nucleosome remodeling > SWI/SNF chromatin remodeling complexes > core modules > component BSH (1)
